phenylpropanoid biosynthesis, initial reactions

Organism: Miscanthus sinensis
Source: MsinensisCyc enzyme list, placed on PMN pathways by enzyme name (computationally predicted pathway/genome database)

Identifier: PWY1F-467
Pathway class: Cinnamate Biosynthesis
Part of: superpathway of scopolin and esculin biosynthesis
Linked pathways: 4-coumarate -> free phenylpropanoid acid biosynthesis -> phenylpropanoid biosynthesis -> flavonoid biosynthesis
Evidence in the reference record: experimental
References: PMID 15276452, 9449848, 9235908

Summary (from the reference record of this pathway):
The enzyme catalyzing the reaction from phenylalanin to trans-cinnamate, i.e. phenylalanine ammonia-lyase (PAL) has been characterized in Arabidopsis thaliana [PMID 15276452]. The next step is catalyzed by a cytochrome P450 dependent monooxygenase, i.e. cinnamate-4-hydroxylase that has been found together with its corresponding reductase in Arabidopsis. Its molecular function has been confirmed as recombinant proteins in yeast [PMID 9449848] [PMID 9235908]. Coumarate is a branching compound that gives rise to a variety of secondary compounds such as flavonoids, stilbenes and lignin.

Reactions in order:
1. L-phenylalanine => trans-cinnamate + ammonium (EC 4.3.1.25, 4.3.1.24; PHENYLALANINE-AMMONIA-LYASE-RXN)
   enzyme: phenylalanine ammonia-lyase, encoded by Misin08G206300, Misin07G412500, Misin07G412600, Misin08G206400, Misin07G412400, Misin06G336000, Misin12G150500, Misin07G412300, MisinT589400, Misin01G295000, Misin04G252900, Misin01G406100, Misin01G242600, Misin03G156400, Misin14G029300, Misin03G111700, Misin11G145000
2. H+ + trans-cinnamate + dioxygen + NADPH => H2O + NADP+ + 4-coumarate (EC 1.14.13.11; TRANS-CINNAMATE-4-MONOOXYGENASE-RXN)
   enzyme: cinnamate 4-hydroxylase, encoded by Misin16G101500, Misin06G304300, Misin07G345300, Misin05G312600, Misin04G120500, Misin03G108400, Misin17G113700

Genes (24): Misin08G206300, Misin07G412500, Misin07G412600, Misin08G206400, Misin07G412400, Misin06G336000, Misin12G150500, Misin07G412300, MisinT589400, Misin01G295000, Misin04G252900, Misin01G406100, Misin01G242600, Misin03G156400, Misin14G029300, Misin03G111700, Misin11G145000, Misin16G101500, Misin06G304300, Misin07G345300, Misin05G312600, Misin04G120500, Misin03G108400, Misin17G113700
